phaeogem Laminaria digitata MALE: sulfide oxidation IV (metazoa)
Organism: Laminaria digitata
4 reactions and 24 genes.

reaction | equation | compartment | EC | gene rule | PMID
RXN-16574 | H2O + S-sulfinatoglutathione -> glutathione + sulfite + H+ | cytosol | - | - | -
RXN-19036 | hydrogen sulfide + glutathione + an electron-transfer quinone -> S-sulfanylglutathione + an electron-transfer quinol | cytosol | - | L_digitata_M_contig115470_1_1 and L_digitata_M_contig155177_1_1 | -
RXN-19040: thiosulfate sulfurtransferase | S-sulfanylglutathione + sulfite + H+ -> glutathione + thiosulfate | cytosol | - | (L_digitata_M_contig41733_3_1) or (L_digitata_M_contig99002_1_1 and L_digitata_M_contig149425_2_1) or (L_digitata_M_contig6440_1_1 and L_digitata_M_contig6440_2_1) or (L_digitata_M_contig112435_3_1) or (L_digitata_M_contig16846_1_1 and L_digitata_M_contig41733_3_1) or (L_digitata_M_contig16617_1_1 and L_digitata_M_contig16617_2_1) or (L_digitata_M_contig3086_1_1) or (L_digitata_M_contig82480_1_1 and L_digitata_M_contig106403_1_1 and L_digitata_M_contig145171_1_1 and L_digitata_M_contig121395_1_1 and L_digitata_M_contig112435_3_1 and L_digitata_M_contig122805_1_1) or (L_digitata_M_contig16617_1_1) or (L_digitata_M_contig16846_1_1) or (L_digitata_M_contig23644_1_1) or (L_digitata_M_contig6440_2_1) or (L_digitata_M_contig57227_2_1 and L_digitata_M_contig16617_2_1 and L_digitata_M_contig6440_1_1 and L_digitata_M_contig6440_2_1 and L_digitata_M_contig16617_1_1 and L_digitata_M_contig23644_1_1) or (L_digitata_M_contig82480_1_1) or (L_digitata_M_contig3086_1_1 and L_digitata_M_contig126835_1_1) or (L_digitata_M_contig16617_2_1) or (L_digitata_M_contig116683_1_1) | -
SULFITE-OXIDASE-RXN: Sulfite:oxygen oxidoreductase | sulfite + dioxygen + H2O -> hydrogen peroxide + sulfate | cytosol | - | (L_digitata_M_contig2582_1_1) or (L_digitata_M_contig10079_1_1) or (L_digitata_M_contig10079_1_1 and L_digitata_M_contig2399_1_1) | -

Genes: L_digitata_M_contig115470_1_1, L_digitata_M_contig155177_1_1, L_digitata_M_contig41733_3_1, L_digitata_M_contig99002_1_1, L_digitata_M_contig149425_2_1, L_digitata_M_contig6440_1_1, L_digitata_M_contig6440_2_1, L_digitata_M_contig112435_3_1, L_digitata_M_contig16846_1_1, L_digitata_M_contig16617_1_1, L_digitata_M_contig16617_2_1, L_digitata_M_contig3086_1_1, L_digitata_M_contig82480_1_1, L_digitata_M_contig106403_1_1, L_digitata_M_contig145171_1_1, L_digitata_M_contig121395_1_1, L_digitata_M_contig122805_1_1, L_digitata_M_contig23644_1_1, L_digitata_M_contig57227_2_1, L_digitata_M_contig126835_1_1, L_digitata_M_contig116683_1_1, L_digitata_M_contig2582_1_1, L_digitata_M_contig10079_1_1, L_digitata_M_contig2399_1_1